Pathway: Cyanoamino acid metabolism - Coraliomargarita algicola
KEGG pathway calg00460
Organism: Coraliomargarita algicola (Prokaryotes > Bacteria > Verrucomicrobiota > Coraliomargarita)
The steps and any description are KEGG's general ones. This genome's genes are matched to them by orthology.
Only part of this genome's gene assignments is listed here.
Class: Metabolism > Metabolism of other amino acids

[Reactions]
- 3-Cyano-L-alanine => gamma-Glutamyl-beta-cyanoalanine. 3-Cyano-L-alanine + L-Glutamate <=> gamma-Glutamyl-beta-cyanoalanine + H2O (R03970, EC 2.3.2.2). Catalysed by gamma-glutamyltranspeptidase / glutathione hydrolase: SH580_11410.
- 3-Aminopropiononitrile => gamma-Glutamyl-beta-aminopropiononitrile. 3-Aminopropiononitrile + L-Glutamate <=> gamma-Glutamyl-beta-aminopropiononitrile + H2O (R03971, EC 2.3.2.2). Catalysed by gamma-glutamyltranspeptidase / glutathione hydrolase: SH580_11410.
- Dhurrin => (S)-4-Hydroxymandelonitrile. Dhurrin + H2O <=> (S)-4-Hydroxymandelonitrile + beta-D-Glucose (R10035, EC 3.2.1.21). Catalysed by beta-glucosidase: SH580_05195, SH580_17420.
- Glycine <=> L-Serine. 5,10-Methylenetetrahydrofolate + Glycine + H2O <=> Tetrahydrofolate + L-Serine (R00945, EC 2.1.2.1). Catalysed by glycine hydroxymethyltransferase: glyA (SH580_09500).
- Prunasin => Mandelonitrile. Prunasin + H2O <=> Mandelonitrile + D-Glucose (R02558, EC 3.2.1.21). Catalysed by beta-glucosidase: SH580_05195, SH580_17420.
- Amygdalin => Prunasin. Prunasin + D-Glucose <=> Amygdalin + H2O (R02985, EC 3.2.1.21). Catalysed by beta-glucosidase: SH580_05195, SH580_17420.
- Lotaustralin => (2R)-2-Hydroxy-2-methylbutanenitrile. Lotaustralin + H2O <=> (2R)-2-Hydroxy-2-methylbutanenitrile + beta-D-Glucose (R10039, EC 3.2.1.21). Catalysed by beta-glucosidase: SH580_05195, SH580_17420.
- Linamarin => Acetone cyanohydrin. Linamarin + H2O <=> Acetone cyanohydrin + beta-D-Glucose (R10040, EC 3.2.1.21). Catalysed by beta-glucosidase: SH580_05195, SH580_17420.
